Dimethylallyl diphosphate biosynthesis in Flavobacterium omnivorum

Class: Isoprenoid biosynthesis. Proteins placed by automatic annotation (unreviewed entries).

Other members. Genes: SAMN04488062_106154 (A0A1G8BU78)
